Organism: Rattus norvegicus (translated from human by orthology)

Regulation collected from pathway and interaction resources:
1. Cfl1 (Cofilin-1) activates or inhibits [this gene product] [Adhesome, BioGRID, HINT, HPRD, IntAct, SPIKE, Wang; PMID 10436159, 10592173, 12361576, 12963706, 15220930, 16278681, 17853892, 19424295, 20133759, 9655398, 23093407, 17500066, 23082153, 27153537, 11340065, 11418599, 11925442, 16456544, 16713569]
2. A0A8I5ZXM5 activates [this gene product] [PhosphoSite, SIGNOR, Sparser, iPTMnet; PMID 10559936, 10652353, 11784854, 15660133, 16219803, 16641196, 18332102, 20696146, 21693580, 22214762, 23934191, 25486435, 25714010, 27153537, 29058761, 22864622, 28445157, 25090971]
3. A0A8I6A2T9 activates [this gene product] [ACSN, Adhesome, CA1, Cui2007, HPRD, HPRD-phos, IntAct, KEGG, KEGG-MEDICUS, Kinexus, NCI-PID, PhosphoNetworks, PhosphoPoint, PhosphoSite, REACH, Reactome, SIGNOR, Sparser, Wang, dbPTM, iPTMnet, phosphoELM; PMID 10461188, 10559936, 10613909, 11018042, 11340065, 11413130, 11950587, 17522712, 22154077, 10592173, 10652353, 15660133, 11784854, 17981134, 19228372, 22458949, 25721396, 32331276]
4. Rock1 activates [this gene product] [ACSN, Adhesome, Cui2007, HPRD, HPRD-phos, KEGG, Kinexus, PhosphoPoint, PhosphoSite, REACH, SIGNOR, SPIKE, Sparser, Wang, dbPTM, iPTMnet, phosphoELM; PMID 10461188, 10559936, 10613909, 11018042, 11340065, 11413130, 11950587, 12778124, 17522712, 22154077, 10436159, 10592173, 10652353, 15660133, 23601011, 26169470]
5. Rock2 activates [this gene product] [ACSN, CA1, Cui2007, HPRD, PhosphoPoint, PhosphoSite, REACH, Sparser, Wang, phosphoELM; PMID 10461188, 10559936, 10613909, 11018042, 11340065, 11413130, 11950587, 12778124, 17522712, 22154077, 10436159, 10652353, 12919678, 23601011]
6. Pak4 activates [this gene product] [ACSN, HINT, HPRD, KEGG, PhosphoPoint, PhosphoSite, REACH, RLIMS-P, Sparser, Wang; PMID 10461188, 10559936, 10613909, 11018042, 11340065, 11413130, 11950587, 17522712, 22154077, 32585314, 16641196, 28007610, 32331276]
7. Cdc42bpa activates [this gene product] [ACSN, HPRD, HPRD-phos, PhosphoPoint, PhosphoSite, SIGNOR, SPIKE, iPTMnet, phosphoELM; PMID 10461188, 10559936, 10613909, 11018042, 11340065, 11413130, 11950587, 17522712, 22154077, 10652353]
8. [this gene product] acts on [this gene product] [HINT, HPRD, HPRD-phos, iPTMnet; PMID 10559936, 27153537, 8980133, 17192257, 18669648, 18691976, 18707149, 19413330, 19664994]
9. A6HPB6 activates [this gene product] [PhosphoSite, REACH, RLIMS-P, SIGNOR, Sparser, Wang, iPTMnet; PMID 25714010, 26375402, 28007610]
10. Limk2 (LIM domain kinase 2) acts on [this gene product] [BioGRID, HINT, HPRD, PhosphoPoint; PMID 9089416, 33961781, 8980133]
11. Mapkapk2 activates [this gene product] [Kinexus, PhosphoSite, REACH, RLIMS-P, SIGNOR, SPIKE, Wang, dbPTM, iPTMnet; PMID 16456544, 21297993, 25134715]
12. Ssh1 inhibits [this gene product] [Adhesome, DEPOD, IntAct, SIGNOR; PMID 11832213, 15660133, 23153585]
13. Lats1 acts on [this gene product] [HPRD, PhosphoPoint, SPIKE; PMID 15220930, 17145710]
14. Pak2 (Serine/threonine-protein kinase PAK 2) activates [this gene product] [HPRD, Lit-BM-17, SPIKE, Wang; PMID 16837009, 17145710]
15. A6JJR8 acts on [this gene product] [HPRD, PhosphoSite, SPIKE, iPTMnet, phosphoELM; PMID 16456544]
16. Bmpr2 acts on [this gene product] [HPRD, PhosphoPoint; PMID 12963706]
17. Camk4 (Calcium/calmodulin-dependent protein kinase type IV) acts on [this gene product] [REACH, iPTMnet; PMID 19696021]
18. Casp3 (Caspase-3) activates [this gene product] [NCI-PID, Wang; PMID 15189451]
19. D3ZRG6 inhibits [this gene product] [SIGNOR; PMID 16204183]
20. Ptprg inhibits [this gene product] [SIGNOR; PMID 25624455]
21. Signalling regulators without a cited paper, each activates [this gene product]: Mapk1, Pak3, Pak5, Vegfa [Wang]
22. Binding partners, no direction known: A0A8I6A9Y0 [HINT, HuRI; PMID 33961781]

Target: A6J0H7
Identifier: A6J0H7